Phytohormone action > brassinosteroid > perception and signal transduction > receptor complex > receptor kinase inhibitor (BKI)
Petunia axillaris, MapMan bin assignment (PLAZA 5.0)

Identifier: 11.3.2.1.3
Parent bin: Phytohormone action > brassinosteroid > perception and signal transduction > receptor complex

Genes assigned to this bin (2):
- Peaxi162Scf00064g00008
- Peaxi162Scf00252g00123
